16bestgem Dictyota dichotoma MALE: ceramide de novo biosynthesis
Organism: Dictyota dichotoma
3 reactions and 6 genes.

- palmitoyl-CoA + L-serine + H+ → 3-dehydrosphinganine + CO2 + coenzyme A in the cytosol. Palmitoyl-CoA:L-serine C-palmitoyltransferase (decarboxylating), encoded by (D_dichotoma_M_contig496_15183_1) or (D_dichotoma_M_contig1461_3364_1).
- 3-dehydrosphinganine + NADPH + H+ → sphinganine + NADP+ in the cytosol. Sphinganine:NADP+ 3-oxidoreductase, encoded by (D_dichotoma_M_contig752_18365_1) or (D_dichotoma_M_contig265_9120_1).
- an acyl-CoA + sphinganine → a dihydroceramide + coenzyme A + H+ in the cytosol. RXN-7792, encoded by (D_dichotoma_M_contig165_4500_1) or (D_dichotoma_M_contig1736_4966_1).

Genes: D_dichotoma_M_contig752_18365_1, D_dichotoma_M_contig265_9120_1, D_dichotoma_M_contig165_4500_1, D_dichotoma_M_contig1736_4966_1, D_dichotoma_M_contig496_15183_1, D_dichotoma_M_contig1461_3364_1